A KEGG organism pathway
Organism: Gordonia sp. KTR9 (Prokaryotes > Bacteria > Actinomycetota > Gordonia)
Projected from a reference pathway through KEGG orthologs, so not all of it need apply to this organism.

[Reactions]
L-Asparagine => L-Aspartate. L-Asparagine + H2O <=> L-Aspartate + Ammonia (R00485, EC 3.5.1.1). Catalysed by L-asparaginase: KTR9_2993.
3-Cyano-L-alanine => gamma-Glutamyl-beta-cyanoalanine. 3-Cyano-L-alanine + L-Glutamate <=> gamma-Glutamyl-beta-cyanoalanine + H2O (R03970, EC 2.3.2.2). Catalysed by gamma-glutamyltranspeptidase / glutathione hydrolase: KTR9_1225.
3-Aminopropiononitrile => gamma-Glutamyl-beta-aminopropiononitrile. 3-Aminopropiononitrile + L-Glutamate <=> gamma-Glutamyl-beta-aminopropiononitrile + H2O (R03971, EC 2.3.2.2). Catalysed by gamma-glutamyltranspeptidase / glutathione hydrolase: KTR9_1225.
Dhurrin => (S)-4-Hydroxymandelonitrile. Dhurrin + H2O <=> (S)-4-Hydroxymandelonitrile + beta-D-Glucose (R10035, EC 3.2.1.21). Catalysed by beta-glucosidase: KTR9_0622; beta-glucosidase: KTR9_1389.
Glycine <=> L-Serine. 5,10-Methylenetetrahydrofolate + Glycine + H2O <=> Tetrahydrofolate + L-Serine (R00945, EC 2.1.2.1). Catalysed by glycine hydroxymethyltransferase: KTR9_1624, KTR9_1858.
Prunasin => Mandelonitrile. Prunasin + H2O <=> Mandelonitrile + D-Glucose (R02558, EC 3.2.1.21). Catalysed by beta-glucosidase: KTR9_0622; beta-glucosidase: KTR9_1389.
Amygdalin => Prunasin. Prunasin + D-Glucose <=> Amygdalin + H2O (R02985, EC 3.2.1.21). Catalysed by beta-glucosidase: KTR9_0622; beta-glucosidase: KTR9_1389.
Lotaustralin => (2R)-2-Hydroxy-2-methylbutanenitrile. Lotaustralin + H2O <=> (2R)-2-Hydroxy-2-methylbutanenitrile + beta-D-Glucose (R10039, EC 3.2.1.21). Catalysed by beta-glucosidase: KTR9_0622; beta-glucosidase: KTR9_1389.
Linamarin => Acetone cyanohydrin. Linamarin + H2O <=> Acetone cyanohydrin + beta-D-Glucose (R10040, EC 3.2.1.21). Catalysed by beta-glucosidase: KTR9_0622; beta-glucosidase: KTR9_1389.

This pathway is Cyanoamino acid metabolism - Gordonia sp. KTR9.
KEGG pathway gor00460
Class: Metabolism > Metabolism of other amino acids
